One subsystem of EMBL GEMs Aeribacillus pallidus 8m3, a genome-scale metabolic model of Aeribacillus pallidus 8m3: 3 reactions and 3 genes.
The model file names no subsystems; reactions are grouped by the subsystem or pathway that their identifiers have in BiGG, VMH, KEGG or MetaCyc, so a group may be only a fragment of its pathway.

1. DCMP deaminase, EC 3.5.4.12
   DCMP + H+ + H2O <-> DUMP + Ammonium  (cytosol)
   Genes: WP_063388016.1

2. DCTP deaminase, EC 3.5.4.13
   CTP + H+ + H2O -> Ammonium + UTP  (cytosol)
   Genes: WP_063386443.1

3. Pyrimidine-nucleoside phosphorylase (cytosine), EC 2.4.2.2
   Cytosine + Alpha-D-Ribose 1-phosphate -> Cytidine + Phosphate  (cytosol)
   Genes: WP_063388333.1

Subsystem: Pyrimidine metabolism